Carbon fixation pathways in prokaryotes - Pleionea litopenaei
KEGG pathway plei00720
Organism: Pleionea litopenaei (Prokaryotes > Bacteria > other Gammaproteobacteria > Pleionea)
Projected from a reference pathway through KEGG orthologs, so not all of it need apply to this organism.
Class: Metabolism > Energy metabolism

Carbon fixation is an important pathway for autotrophs living in various environments. Plants and cyanobacteria fix CO2 as organic compounds using solar energy mainly by the reductive pentose phosphate cycle (also called Calvin cycle, Calvin-Benson cycle, or Calvin-Benson-Bassham cycle). There are, at least, five additional carbon fixation pathways known to exist in autotrophic bacteria and archaea, which differ in reducing compounds, energy source, and oxygen sensitivity of enzymes. (i) The reductive citric acid cycle (Arnon-Buchanan cycle) is found in microaerophiles and anaerobes, such as green sulfur bacteria. In one complete turn of this cycle, four molecules of CO2 are fixed by the enzymes that are sensitive to oxygen, resulting in the production of one molecule of oxaloacetate, which is itself an intermediate of the cycle. (ii) The reductive acetyl-CoA pathway (Wood-Ljungdahl pathway) is found in strictly anaerobic bacteria and archaea (Proteobacteria, Planctomycetes, Spirochaetes, and Euryarchaeota), some of which are methane-forming. A bifunctional enzyme, carbon monoxide dehydrogenase/acetyl-CoA synthase, catalyzes the reactions from CO2 to CO and from CO2 to a methyl group, and then to generate acetyl-CoA. (iii) The 3-hydroxypropionate bicycle is found in some green non-sulphur bacteria of the family Chloroflexaceae. In one complete turn of this bicycle, three molecules of bicarbonate are converted into one molecule of pyruvate. In addition, this bicycle provides the secondary benefit of useful intermediates for biosynthesis: acetyl-CoA, glyoxylate, and succinyl-CoA. (iv) The hydroxypropionate-hydroxybutyrate cycle is found in aerobic Crenarchaeota, Acidianus, Metallosphaera, and Sulfolobales. Some of the intermediates and the carboxylation reactions are the same as in the 3-hydroxypropionate bicycle. One complete turn of this cycle generates two molecules of acetyl-CoA, one of which is reutilized in the the cycle and the other is removed for cell material biosynthesis. (v) The dicarboxylate-hydroxybutyrate cycle was named after its intermediates: succinate (a kind of dicarboxylate) and hydroxybutyrate. This cycle has been found only in Ignicoccus hospitals, a strictly anaerobic hyperthermophilic archaea. Recent genome study suggests that this cycle may exist in Desulfurococcales (to which Ignicoccus belongs) and Thermoproteales (a taxon close to the origin of archaea). The first half of the cycle, from acetyl-CoA to succinate-CoA, corresponds to the reductive citric acid cycle and the latter half of the cycle, from succinate-CoA to two molecules of acetyl-CoA, corresponds to the hydroxypropionate-hydroxybutyrate cycle.

Reductive citrate cycle (Arnon-Buchanan cycle) (module M00173, partly present):
(1) Acetyl-CoA => Pyruvate. 2 Reduced ferredoxin + Acetyl-CoA + CO2 + 2 H+ <=> 2 Oxidized ferredoxin + Pyruvate + CoA (R01196, EC 1.2.7.11). Catalysed by 2-oxoglutarate/2-oxoacid ferredoxin oxidoreductase subunit alpha: Q9312_01200; 2-oxoglutarate/2-oxoacid ferredoxin oxidoreductase subunit beta: Q9312_01195.
(2) Pyruvate => Phosphoenolpyruvate. ATP + Pyruvate + H2O <=> AMP + Phosphoenolpyruvate + Orthophosphate (R00199, EC 2.7.9.2). Catalysed by pyruvate, water dikinase: ppsA (Q9312_01340).
(3) Phosphoenolpyruvate => Oxaloacetate. Reaction R00345. No gene is listed for this step.
(4) Oxaloacetate => (S)-Malate. (S)-Malate + NAD+ <=> Oxaloacetate + NADH + H+ (R00342, EC 1.1.1.37). Catalysed by malate dehydrogenase: Q9312_14400.
(5) (S)-Malate <=> Fumarate. (S)-Malate <=> Fumarate + H2O (R01082, EC 4.2.1.2). Catalysed by fumarate hydratase, class I: Q9312_04265; fumarate hydratase, class II: Q9312_00175.
(6) Fumarate <=> Succinate. Quinone + Succinate <=> Hydroquinone + Fumarate (R02164, EC 1.3.5.1). Catalysed by succinate dehydrogenase flavoprotein subunit: sdhA (Q9312_03460); succinate dehydrogenase iron-sulfur subunit: Q9312_03455; succinate dehydrogenase cytochrome b subunit: sdhC (Q9312_03470); succinate dehydrogenase membrane anchor subunit: sdhD (Q9312_03465).
(7) Succinate => Succinyl-CoA. ATP + Succinate + CoA <=> ADP + Orthophosphate + Succinyl-CoA (R00405, EC 6.2.1.5). Catalysed by succinyl-CoA synthetase alpha subunit: sucD (Q9312_03435); succinyl-CoA synthetase beta subunit: sucC (Q9312_03440).
(8) Succinyl-CoA => 2-Oxoglutarate. 2 Reduced ferredoxin + Succinyl-CoA + CO2 + 2 H+ <=> 2 Oxidized ferredoxin + 2-Oxoglutarate + CoA (R01197, EC 1.2.7.11, 1.2.7.3). Catalysed by 2-oxoglutarate/2-oxoacid ferredoxin oxidoreductase subunit alpha: Q9312_01200; 2-oxoglutarate/2-oxoacid ferredoxin oxidoreductase subunit beta: Q9312_01195.
(9) 2-Oxoglutarate => Isocitrate. Isocitrate + NADP+ <=> 2-Oxoglutarate + CO2 + NADPH + H+ (R00267, EC 1.1.1.42). Catalysed by isocitrate dehydrogenase: Q9312_04110.
(10) Isocitrate => cis-Aconitate. Isocitrate <=> cis-Aconitate + H2O (R01900, EC 4.2.1.3). Catalysed by aconitate hydratase 2 / 2-methylisocitrate dehydratase: acnB (Q9312_04220); aconitate hydratase A / 2-methylisocitrate dehydratase: acnA (Q9312_00170).
(11) cis-Aconitate => Citrate. Citrate <=> cis-Aconitate + H2O (R01325, EC 4.2.1.3). Catalysed by aconitate hydratase 2 / 2-methylisocitrate dehydratase: acnB; aconitate hydratase A / 2-methylisocitrate dehydratase: acnA.
(12) Citrate => (3S)-Citryl-CoA. Reaction R01322. No gene is listed for this step.
(13) (3S)-Citryl-CoA => Oxaloacetate + Acetyl-CoA. Reaction R00354. No gene is listed for this step.

Further reactions:
- Acetyl-CoA => Malonyl-CoA. ATP + Acetyl-CoA + HCO3- <=> ADP + Orthophosphate + Malonyl-CoA (R00742, EC 6.4.1.2). Catalysed by acetyl-CoA carboxylase, biotin carboxylase subunit: accC (Q9312_13760); acetyl-CoA carboxylase carboxyl transferase subunit alpha: accA (Q9312_16775); acetyl-CoA carboxylase carboxyl transferase subunit beta: accD (Q9312_01975); acetyl-CoA carboxylase biotin carboxyl carrier protein: accB (Q9312_13765).
- L-erythro-3-Methylmalyl-CoA => 2-Methylfumaryl-CoA. L-erythro-3-Methylmalyl-CoA <=> 2-Methylfumaryl-CoA + H2O (R05076, EC 4.2.1.148). Catalysed by 2-methylfumaryl-CoA hydratase: Q9312_08220.
- Acetoacetyl-CoA => Acetyl-CoA. 2 Acetyl-CoA <=> CoA + Acetoacetyl-CoA (R00238, EC 2.3.1.9). Catalysed by acetyl-CoA C-acetyltransferase: Q9312_04925.
- 10-Formyltetrahydrofolate => 5,10-Methenyltetrahydrofolate. 5,10-Methenyltetrahydrofolate + H2O <=> 10-Formyltetrahydrofolate + H+ (R01655, EC 3.5.4.9). Catalysed by methylenetetrahydrofolate dehydrogenase (NADP+) / methenyltetrahydrofolate cyclohydrolase: folD (Q9312_06615).
- 5,10-Methenyltetrahydrofolate => 5,10-Methylenetetrahydrofolate. 5,10-Methylenetetrahydrofolate + NADP+ <=> 5,10-Methenyltetrahydrofolate + NADPH (R01220, EC 1.5.1.5). Catalysed by methylenetetrahydrofolate dehydrogenase (NADP+) / methenyltetrahydrofolate cyclohydrolase: folD.
- Acetate => Acetyl-CoA. ATP + Acetate + CoA <=> AMP + Diphosphate + Acetyl-CoA (R00235, EC 6.2.1.1). Catalysed by acetyl-CoA synthetase: acs (Q9312_04580), acs (Q9312_15355).

Compounds on the reference map, across all species:
CO2; Pyruvate; Acetyl-CoA; 2-Oxoglutarate; Acetate; Oxaloacetate; Succinate; Glyoxylate; Formate; Phosphoenolpyruvate; Malonyl-CoA; Succinyl-CoA; Propanoyl-CoA; Tetrahydrofolate; Fumarate; 5,10-Methylenetetrahydrofolate; (S)-Malate; Citrate; 3-Oxopropanoate; Acetyl phosphate; Succinate semialdehyde; 10-Formyltetrahydrofolate; CO; HCO3-; Isocitrate; Acetoacetyl-CoA; cis-Aconitate; 5-Methyltetrahydrofolate; 5,10-Methenyltetrahydrofolate; (3S)-Citryl-CoA; (S)-Methylmalonyl-CoA; Crotonoyl-CoA; Propenoyl-CoA; 4-Hydroxybutanoic acid; (3S)-Citramalyl-CoA; 3-Hydroxypropanoate; (S)-3-Hydroxybutanoyl-CoA; (R)-Methylmalonyl-CoA; L-Malyl-CoA; 3-Hydroxypropionyl-CoA; L-erythro-3-Methylmalyl-CoA; 2-Methylfumaryl-CoA; 4-Hydroxybutyryl-CoA; 3-Methylfumaryl-CoA

Related pathways:
- Carbon fixation by Calvin cycle
